Organism: Guillardia theta CCMP2712. Proteins placed by automatic annotation (unreviewed entries).

Sub-pathway: (S)-dihydroorotate from bicarbonate
Step 2 of 3: aspartate carbamoyltransferase (EC 2.1.3.2); carbamoyl-phosphate synthase (glutamine-hydrolyzing) (EC 6.3.5.5); dihydroorotase (EC 3.5.2.3); carbamoyl-phosphate synthase (ammonia) (EC 6.3.4.16); glutaminase (EC 3.5.1.2). Genes: GUITHDRAFT_160213 (L1IGM8)
  carbamoyl phosphate + L-aspartate = N-carbamoyl-L-aspartate + phosphate + H(+) [RHEA:20013]
  hydrogencarbonate + L-glutamine + 2 ATP + H2O = carbamoyl phosphate + L-glutamate + 2 ADP + phosphate + 2 H(+) [RHEA:18633]
  (S)-dihydroorotate + H2O = N-carbamoyl-L-aspartate + H(+) [RHEA:24296]
  hydrogencarbonate + NH4(+) + 2 ATP = carbamoyl phosphate + 2 ADP + phosphate + 2 H(+) [RHEA:18029]
  L-glutamine + H2O = L-glutamate + NH4(+) [RHEA:15889]

Sub-pathway: orotate from (S)-dihydroorotate (quinone route)
Step 1 of 1: dihydroorotate dehydrogenase (quinone) (EC 1.3.5.2). Genes: GUITHDRAFT_115520 (L1IRC8)
  (S)-dihydroorotate + a quinone = orotate + a quinol [RHEA:30187]

Not placed at a step:
Other members. Genes: GUITHDRAFT_81628 (L1IAH5), GUITHDRAFT_77246 (L1IRA6)

Pathway: UMP biosynthesis via de novo pathway (pyrimidine metabolism) in Guillardia theta CCMP2712.
